# si:dkey-87k14.1
Organism: Danio rerio

Ligands in cell-cell communication lists:
fn1b: listed by ConnectomeDB2025; inferred from the human pair; PMID 24585683
si:dkey-87k14.1: listed by ConnectomeDB2025; inferred from the human pair; PMID 16440004
unc5a: listed by ConnectomeDB2025; inferred from the human pair; PMID 26633812
unc5b: listed by ConnectomeDB2025; inferred from the human pair; PMID 21673655, 26633812
unc5cb: listed by ConnectomeDB2025; inferred from the human pair; PMID 26633812
unc5db: listed by ConnectomeDB2025; inferred from the human pair; PMID 21673655, 26633812